Vesicle trafficking > endocytic trafficking > ubiquitylated cargo adaptation
Brassica oleracea, MapMan bin assignment (PLAZA 5.0)

Identifier: 22.4.3
Parent bin: Vesicle trafficking > endocytic trafficking
Child terms with annotated genes: Vesicle trafficking > endocytic trafficking > ubiquitylated cargo adaptation > ubiquitin adaptor protein (TOL) (18); Vesicle trafficking > endocytic trafficking > ubiquitylated cargo adaptation > cargo deubiquitination (7)

Vesicle trafficking > endocytic trafficking > ubiquitylated cargo adaptation > ubiquitin adaptor protein (TOL) (18):
- BolC1t00612H
- BolC1t05489H
- BolC2t12357H
- BolC3t12603H
- BolC3t13427H
- BolC3t18534H
- BolC3t21000H
- BolC4t22526H
- BolC5t29224H
- BolC5t30720H
- BolC6t38287H
- BolC6t40141H
- BolC7t42774H
- BolC7t46378H
- BolC8t47033H
- BolC8t49717H
- BolC8t52660H
- BolC9t58853H

Vesicle trafficking > endocytic trafficking > ubiquitylated cargo adaptation > cargo deubiquitination (7):
BolC1t02624H, BolC5t29640H, BolC5t30063H, BolC6t35479H, BolC7t45292H, BolC8t47273H, BolC8t52062H
